Ubiquinone and other terpenoid-quinone biosynthesis in Xenopus tropicalis
Subsystem of Path2Models BMID000000141255, a genome-scale metabolic model of Xenopus tropicalis. It holds 23 reactions and 15 genes.
The model assigns no subsystems; reactions are grouped by the KEGG pathway of their KEGG reaction, so a group may be only a fragment of its pathway. Arrows are two-way because the pipeline did not curate directions.

1. S-adenosyl-L-methionine:3-(all-trans-octaprenyl)benzene-1,2-diol 2-O-methyltransferase (MNXR3953_i), EC 2.1.1.222, 2.1.1.64
   H(+) + 2-methoxy-6-(all-trans-octaprenyl)phenol + S-adenosyl-L-homocysteine ⇌ S-adenosyl-L-methionine + 3-(all-trans-octaprenyl)benzene-1,2-diol  (intracellular)
   Genes: 100497474

2. S-adenosyl-L-methionine:3-polyprenylcatechol 1-O-methyltransferase (MNXR18371_i), EC 2.1.1.222
   H(+) + S-adenosyl-L-homocysteine + 2-Polyprenyl-6-methoxyphenol ⇌ S-adenosyl-L-methionine + 2-Polyprenyl-6-hydroxyphenol  (intracellular)
   Genes: 100497474

3. R08781 (MNXR60921_i), EC 2.1.1.114, 2.1.1.64
   S-adenosyl-L-homocysteine + Ubiquinone ⇌ S-adenosyl-L-methionine + 2-Polyprenyl-3-methyl-5-hydroxy-6-methoxy-1,4-benzoquinone  (intracellular)
   Genes: 100497474 or coq3

4. R08775 (MNXR60918_i), EC 1.14.13.-
   H2O + NADP(+) + 2-Polyprenyl-3-methyl-5-hydroxy-6-methoxy-1,4-benzoquinone ⇌ H(+) + dioxygen + NADPH + 2-Polyprenyl-3-methyl-6-methoxy-1,4-benzoquinone  (intracellular)
   Genes: coq7

5. R08774 (MNXR60917_i), EC 2.1.1.201
   S-adenosyl-L-homocysteine + 2-Polyprenyl-3-methyl-6-methoxy-1,4-benzoquinone ⇌ S-adenosyl-L-methionine + 2-Polyprenyl-6-methoxy-1,4-benzoquinone  (intracellular)
   Genes: coq5

6. R08773 (MNXR18374_i), EC 1.14.13.-
   H2O + 2-Polyprenyl-6-methoxy-1,4-benzoquinone ⇌ dioxygen + 2-Polyprenyl-6-methoxyphenol  (intracellular)
   Genes: coq6

7. 4-Hydroxyphenylpyruvate:oxygen oxidoreductase (hydroxylating,decarboxylating) (MNXR120_i), EC 1.13.11.27
   CO(2) + homogentisate ⇌ 3-(4-hydroxyphenyl)pyruvate + dioxygen  (intracellular)
   Genes: hpd-like.2 or hpd

8. L-tyrosine:2-oxoglutarate aminotransferase (MNXR32524_i), EC 2.6.1.1, 2.6.1.5, 2.6.1.57, 2.6.1.9
   2-oxoglutarate + L-tyrosine zwitterion ⇌ 3-(4-hydroxyphenyl)pyruvate + L-glutamate  (intracellular)
   Genes: tat or got1 or got2 or il4i1 or LOC100496394

9. R04982 (MNXR15863_i), EC 1.14.13.-
   H2O + 2-hexaprenyl-6-methoxy-1,4-benzoquinone ⇌ dioxygen + 2-hexaprenyl-6-methoxyphenol  (intracellular)
   Genes: coq6

10. R04984 (MNXR59753_i), EC 1.14.13.-
   H(+) + H2O + NADP(+) + 2-Hexaprenyl-3-methyl-5-hydroxy-6-methoxy-1,4-benzoquinone ⇌ H(+) + dioxygen + NADPH + 2-Hexaprenyl-3-methyl-6-methoxy-1,4-benzoquinone  (intracellular)
   Genes: coq7

11. R04983 (MNXR59752_i), EC 2.1.1.201
   H(+) + S-adenosyl-L-homocysteine + 2-Hexaprenyl-3-methyl-6-methoxy-1,4-benzoquinone ⇌ S-adenosyl-L-methionine + 2-hexaprenyl-6-methoxy-1,4-benzoquinone  (intracellular)
   Genes: coq5

12. R05614 (MNXR59897_i), EC 2.1.1.64
   H(+) + S-adenosyl-L-homocysteine + Ubiquinone-8 ⇌ S-adenosyl-L-methionine + 5-hydroxy-6-methoxy-3-methyl-2-octaprenyl-1,4-benzoquinone  (intracellular)
   Genes: 100497474

13. S-adenosyl-L-methionine:3-Polyprenyl-4,5-dihydroxylate 5-O-methyltransferase (MNXR60915_i), EC 2.1.1.114
   S-adenosyl-L-homocysteine + 3-Polyprenyl-4-hydroxy-5-methoxybenzoate ⇌ S-adenosyl-L-methionine + 3-Polyprenyl-4,5-dihydroxybenzoate  (intracellular)
   Genes: coq3

14. S-adenosyl-L-methionine:3-hexaprenyl-4,5-dihydroxylate O-methyltransferase (MNXR15764_i), EC 2.1.1.114
   H(+) + S-adenosyl-L-homocysteine + 3-all-trans-hexaprenyl-4-hydroxy-5-methoxybenzoate ⇌ S-adenosyl-L-methionine + 3-all-trans-hexaprenyl-4,5-dihydroxybenzoate  (intracellular)
   Genes: coq3

15. S-adenosyl-L-methionine:2-hexaprenyl-3-methyl-5-hydroxy-6-methoxy-1,4-benzoquinone 3-O-methyltransferase (MNXR59338_i), EC 2.1.1.114
   Ubiquinone-6 + S-adenosyl-L-homocysteine ⇌ S-adenosyl-L-methionine + 2-Hexaprenyl-3-methyl-5-hydroxy-6-methoxy-1,4-benzoquinone  (intracellular)
   Genes: coq3

16. S-adenosyl-L-methionine:2-nonaprenyl-3-methyl-5-hydroxy-6-methoxy-1,4-benzoquinone 3-O-methyltransferase (MNXR60376_i), EC 2.1.1.64
   H(+) + S-adenosyl-L-homocysteine + Ubiquinone-9 ⇌ S-adenosyl-L-methionine + 3-demethylubiquinone-9  (intracellular)
   Genes: coq3

17. peptidyl-glutamate 4-carboxylase (2-methyl-3-phytyl-1,4-naphthoquinone-epoxidizing) (MNXR59796_i), EC 4.1.1.90
   H2O + 2,3-epoxyphylloquinone + Gla protein ⇌ CO(2) + phyllohydroquinone + dioxygen + Gla protein precursor  (intracellular)
   Genes: ggcx

18. NADH:phylloquinone oxidoreductase (MNXR56398_i), EC 1.6.5.2
   H(+) + NADH(2-) + Phylloquinone ⇌ phyllohydroquinone + NAD(+)  (intracellular)
   Genes: nqo1

19. NADH:menaquinone oxidoreductase (MNXR59431_i), EC 1.6.5.2
   H(+) + NADH(2-) + Menaquinone ⇌ NAD(+) + Menaquinol  (intracellular)
   Genes: nqo1

20. peptidyl-glutamate 4-carboxylase (menaquinone-epoxidizing) (MNXR61292_i), EC 4.1.1.90
   H2O + Gla protein + 2,3-Epoxymenaquinone ⇌ CO(2) + dioxygen + Menaquinol + Gla protein precursor  (intracellular)
   Genes: ggcx

21. Polyisopentenylpyrolinate:4-hydroxybenzoate nonaprenyltransferase (MNXR59756_i), EC 2.5.1.-, 2.5.1.39
   H(+) + diphosphate(3-) + 4-Hydroxy-3-polyprenylbenzoate ⇌ 4-hydroxybenzoate + all-trans-Polyprenyl diphosphate  (intracellular)
   Genes: coq2

22. R05616 (MNXR59898_i), EC 2.5.1.-, 2.5.1.39
   all-trans-Hexaprenyl diphosphate + 4-hydroxybenzoate ⇌ diphosphate(3-) + 3-hexaprenyl-4-hydroxybenzoate  (intracellular)
   Genes: coq2

23. solanesyl-diphosphate:4-hydroxybenzoate nonaprenyltransferase (MNXR58354_i), EC 2.5.1.39
   H(+) + diphosphate(3-) + nonaprenyl-4-hydroxybenzoate ⇌ 4-hydroxybenzoate + Solanesyl diphosphate  (intracellular)
   Genes: coq2